EMBL GEMs Citromicrobium bathyomarinum JL354: Transport, Inner Membrane
Organism: Citromicrobium bathyomarinum JL354
101 reactions and 22 genes.
The model file names no subsystems; reactions are grouped by the subsystem or pathway that their identifiers have in BiGG, VMH, KEGG or MetaCyc, so a group may be only a fragment of its pathway.

reaction | equation | compartment | EC | gene rule | PMID
2AGPA120tipp: 2-Acyl-sn-glycero-3-phosphatidate (n-C12:0) transporter via facilitated diffusion (periplasm) | 2-dodecanoyl-sn-glycerol 3-phosphate [periplasm] => 2-dodecanoyl-sn-glycerol 3-phosphate [cytosol] | several | - | - | -
2AGPA140tipp: 2-Acyl-sn-glycero-3-phosphatidate (n-C14:0) transporter via facilitated diffusion (periplasm) | 2-tetradecanoyl-sn-glycerol 3-phosphate [periplasm] => 2-tetradecanoyl-sn-glycerol 3-phosphate [cytosol] | several | - | - | -
2AGPA141tipp: 2-Acyl-sn-glycero-3-phosphatidate (n-C14:1) transporter via facilitated diffusion (periplasm) | 2-tetradec-7-enoyl-sn-glycerol 3-phosphate [periplasm] => 2-tetradec-7-enoyl-sn-glycerol 3-phosphate [cytosol] | several | - | - | -
2AGPA160tipp: 2-Acyl-sn-glycero-3-phosphatidate (n-C16:0) transporter via facilitated diffusion (periplasm) | 2-hexadecanoyl-sn-glycerol 3-phosphate [periplasm] => 2-hexadecanoyl-sn-glycerol 3-phosphate [cytosol] | several | - | - | -
2AGPA161tipp: 2-Acyl-sn-glycero-3-phosphatidate (n-C16:1) transporter via facilitated diffusion (periplasm) | 2-hexadec-9-enoyl-sn-glycerol 3-phosphate [periplasm] => 2-hexadec-9-enoyl-sn-glycerol 3-phosphate [cytosol] | several | - | - | -
2AGPA180tipp: 2-Acyl-sn-glycero-3-phosphatidate (n-C18:0) transporter via facilitated diffusion (periplasm) | 2-octadecanoyl-sn-glycerol 3-phosphate [periplasm] => 2-octadecanoyl-sn-glycerol 3-phosphate [cytosol] | several | - | - | -
2AGPA181tipp: 2-Acyl-sn-glycero-3-phosphatidate (n-C18:1) transporter via facilitated diffusion (periplasm) | 2-octadec-11-enoyl-sn-glycerol 3-phosphate [periplasm] => 2-octadec-11-enoyl-sn-glycerol 3-phosphate [cytosol] | several | - | - | -
2AGPE120tipp: 2-Acyl-sn-glycero-3-phosphoethanolamine (n-C12:0) transporter via facilitated diffusion (periplasm) | 2-Acyl-sn-glycero-3-phosphoethanolamine (n-C12:0) [periplasm] => 2-Acyl-sn-glycero-3-phosphoethanolamine (n-C12:0) [cytosol] | several | - | - | -
2AGPE140tipp: 2-Acyl-sn-glycero-3-phosphoethanolamine (n-C14:0) transporter via facilitated diffusion (periplasm) | 2-Acyl-sn-glycero-3-phosphoethanolamine (n-C14:0) [periplasm] => 2-Acyl-sn-glycero-3-phosphoethanolamine (n-C14:0) [cytosol] | several | - | - | -
2AGPE141tipp: 2-Acyl-sn-glycero-3-phosphoethanolamine (n-C14:1) transporter via facilitated diffusion (periplasm) | 2-Acyl-sn-glycero-3-phosphoethanolamine (n-C14:1) [periplasm] => 2-Acyl-sn-glycero-3-phosphoethanolamine (n-C14:1) [cytosol] | several | - | - | -
2AGPE160tipp: 2-Acyl-sn-glycero-3-phosphoethanolamine (n-C16:0) transporter via facilitated diffusion (periplasm) | 2-Acyl-sn-glycero-3-phosphoethanolamine (n-C16:0) [periplasm] => 2-Acyl-sn-glycero-3-phosphoethanolamine (n-C16:0) [cytosol] | several | - | - | -
2AGPE161tipp: 2-Acyl-sn-glycero-3-phosphoethanolamine (n-C16:1) transporter via facilitated diffusion (periplasm) | 2-Acyl-sn-glycero-3-phosphoethanolamine (n-C16:1) [periplasm] => 2-Acyl-sn-glycero-3-phosphoethanolamine (n-C16:1) [cytosol] | several | - | - | -
2AGPE180tipp: 2-Acyl-sn-glycero-3-phosphoethanolamine (n-C18:0) transporter via facilitated diffusion (periplasm) | 2-Acyl-sn-glycero-3-phosphoethanolamine (n-C18:0) [periplasm] => 2-Acyl-sn-glycero-3-phosphoethanolamine (n-C18:0) [cytosol] | several | - | - | -
2AGPE181tipp: 2-Acyl-sn-glycero-3-phosphoethanolamine (n-C18:1) transporter via facilitated diffusion (periplasm) | 2-Acyl-sn-glycero-3-phosphoethanolamine (n-C18:1) [periplasm] => 2-Acyl-sn-glycero-3-phosphoethanolamine (n-C18:1) [cytosol] | several | - | - | -
2AGPG120tipp: 2-Acyl-sn-glycero-3-phosphoglycerol (n-C12:0) transporter via facilitated diffusion (periplasm) | 2-Acyl-sn-glycero-3-phosphoglycerol (n-C12:0) [periplasm] => 2-Acyl-sn-glycero-3-phosphoglycerol (n-C12:0) [cytosol] | several | - | - | -
2AGPG140tipp: 2-Acyl-sn-glycero-3-phosphoglycerol (n-C14:0) transporter via facilitated diffusion (periplasm) | 2-Acyl-sn-glycero-3-phosphoglycerol (n-C14:0) [periplasm] => 2-Acyl-sn-glycero-3-phosphoglycerol (n-C14:0) [cytosol] | several | - | - | -
2AGPG141tipp: 2-Acyl-sn-glycero-3-phosphoglycerol (n-C14:1) transporter via facilitated diffusion (periplasm) | 2-Acyl-sn-glycero-3-phosphoglycerol (n-C14:1) [periplasm] => 2-Acyl-sn-glycero-3-phosphoglycerol (n-C14:1) [cytosol] | several | - | - | -
2AGPG160tipp: 2-Acyl-sn-glycero-3-phosphoglycerol (n-C16:0) transporter via facilitated diffusion (periplasm) | 2-Acyl-sn-glycero-3-phosphoglycerol (n-C16:0) [periplasm] => 2-Acyl-sn-glycero-3-phosphoglycerol (n-C16:0) [cytosol] | several | - | - | -
2AGPG161tipp: 2-Acyl-sn-glycero-3-phosphoglycerol (n-C16:1) transporter via facilitated diffusion (periplasm) | 2-Acyl-sn-glycero-3-phosphoglycerol (n-C16:1) [periplasm] => 2-Acyl-sn-glycero-3-phosphoglycerol (n-C16:1) [cytosol] | several | - | - | -
2AGPG180tipp: 2-Acyl-sn-glycero-3-phosphoglycerol (n-C18:0) transporter via facilitated diffusion (periplasm) | 2-Acyl-sn-glycero-3-phosphoglycerol (n-C18:0) [periplasm] => 2-Acyl-sn-glycero-3-phosphoglycerol (n-C18:0) [cytosol] | several | - | - | -
2AGPG181tipp: 2-Acyl-sn-glycero-3-phosphoglycerol (n-C18:1) transporter via facilitated diffusion (periplasm) | 2-Acyl-sn-glycero-3-phosphoglycerol (n-C18:1) [periplasm] => 2-Acyl-sn-glycero-3-phosphoglycerol (n-C18:1) [cytosol] | several | - | - | -
4HBALDt2pp: 4-hydroxybenzoaldehyde transport in via proton symport  (periplasm) | H+ [periplasm] + 4-Hydroxybenzaldehyde [periplasm] => H+ [cytosol] + 4-Hydroxybenzaldehyde [cytosol] | several | - | - | -
ACt4pp: Na+/Acetate symport (periplasm) | Acetate [periplasm] + Sodium [periplasm] <=> Acetate [cytosol] + Sodium [cytosol] | several | - | - | -
ADNt2pp: Adenosine transport in via proton symport (periplasm) | Adenosine [periplasm] + H+ [periplasm] <=> Adenosine [cytosol] + H+ [cytosol] | several | - | - | -
ASPt2pp: L-aspartate transport in via proton symport (periplasm) | L-Aspartate [periplasm] + H+ [periplasm] => L-Aspartate [cytosol] + H+ [cytosol] | several | - | MMEL_RS0105485 [WP_010235758_1] or MMEL_RS0105820 [WP_010235917_1] | -
CD2t4pp: Cadmium (Cd+2) transport out via proton antiport (periplasm) | Cadmium [cytosol] + H+ [periplasm] + Potassium [periplasm] => H+ [cytosol] + Potassium [cytosol] + Cadmium [periplasm] | several | - | MMEL_RS17450 [WP_010240602_1] and WP_029140568.1 and MMEL_RS0113550 [WP_029140569_1] and MMEL_RS17410 [WP_050775921_1] | -
CHLt2pp: Choline transport via proton symport (periplasm) | Choline [periplasm] + H+ [periplasm] => Choline [cytosol] + H+ [cytosol] | several | - | WP_010233940.1 or MMEL_RS0104510 [WP_029140317_1] | -
CO2tpp: CO2 transporter via diffusion (periplasm) | CO2 [periplasm] <=> CO2 [cytosol] | several | - | none (spontaneous) | -
COBALTt4pp: Cobalt transport out via proton antiporter (periplasm) | Co2+ [cytosol] + H+ [periplasm] + Potassium [periplasm] => H+ [cytosol] + Potassium [cytosol] + Co2+ [periplasm] | several | - | MMEL_RS17450 [WP_010240602_1] and WP_029140568.1 and MMEL_RS0113550 [WP_029140569_1] and MMEL_RS17410 [WP_050775921_1] | -
CRNabcpp: L-carnitine transport via ABC system (periplasm) | ATP [cytosol] + H2O [cytosol] + L-Carnitine [periplasm] => ADP [cytosol] + L-Carnitine [cytosol] + H+ [cytosol] + Phosphate [cytosol] | several | - | - | -
CRNt2rpp: L-carnitine outward transport (H+ antiport) | L-Carnitine [periplasm] + H+ [periplasm] <=> L-Carnitine [cytosol] + H+ [cytosol] | several | - | MMEL_RS0110865 [WP_010238092_1] | -
CRNDabcpp: D-carnitine transport via ABC system (periplasm) | ATP [cytosol] + H2O [cytosol] + D-Carnitine [periplasm] => ADP [cytosol] + D-Carnitine [cytosol] + H+ [cytosol] + Phosphate [cytosol] | several | - | - | -
CRNDt2rpp: D-carnitine outward transport (H+ antiport) | D-Carnitine [periplasm] + H+ [periplasm] <=> D-Carnitine [cytosol] + H+ [cytosol] | several | - | MMEL_RS0110865 [WP_010238092_1] | -
DALAt2pp: D-alanine transport in via proton symport (periplasm) | D-Alanine [periplasm] + H+ [periplasm] => D-Alanine [cytosol] + H+ [cytosol] | several | - | - | -
ETOHtrpp: Ethanol reversible transport via diffusion (periplasm) | Ethanol [periplasm] <=> Ethanol [cytosol] | several | - | none (spontaneous) | -
FACOAL40It2pp: Fatty-acid--CoA ligase (isobutanoate transport via vectoral Co-A coupling) | ATP [cytosol] + Coenzyme A [cytosol] + H+ [periplasm] + Isobutyrate [periplasm] => AMP [cytosol] + H+ [cytosol] + Diphosphate [cytosol] + Isobutyryl-CoA [cytosol] | several | - | MMEL_RS0109295 [WP_010237463_1] | -
FACOAL40t2pp: Fatty-acid--CoA ligase (butanoate transport via vectoral Co-A coupling) | ATP [cytosol] + Coenzyme A [cytosol] + Butyrate (n-C4:0) [periplasm] + H+ [periplasm] => AMP [cytosol] + Butanoyl-CoA [cytosol] + H+ [cytosol] + Diphosphate [cytosol] | several | - | MMEL_RS0109295 [WP_010237463_1] | -
FACOAL50It2pp: Fatty-acid--CoA ligase (isovalerate transport via vectoral Co-A coupling) | ATP [cytosol] + Coenzyme A [cytosol] + H+ [periplasm] + 3-Methylbutanoic acid [periplasm] => AMP [cytosol] + H+ [cytosol] + Diphosphate [cytosol] + Isovaleryl-CoA [cytosol] | several | - | MMEL_RS0109295 [WP_010237463_1] | -
FE2t4pp: Iron(II) transport out via antiport (periplasm) | Fe2+ [cytosol] + H+ [periplasm] + Potassium [periplasm] => H+ [cytosol] + Potassium [cytosol] + Fe2+ [periplasm] | several | - | MMEL_RS17450 [WP_010240602_1] and WP_029140568.1 and MMEL_RS0113550 [WP_029140569_1] and MMEL_RS17410 [WP_050775921_1] | -
GALURt2rpp: D-galacturonate transport via proton symport, reversible (periplasm) | D-Galacturonate [periplasm] + H+ [periplasm] <=> D-Galacturonate [cytosol] + H+ [cytosol] | several | - | MMEL_RS0115045 [WP_010239738_1] | -
GLCURt2rpp: D-glucuronate transport via proton symport, reversible (periplasm) | D-Glucuronate [periplasm] + H+ [periplasm] <=> D-Glucuronate [cytosol] + H+ [cytosol] | several | - | MMEL_RS0115045 [WP_010239738_1] | -
GLUt2rpp: L-glutamate transport via proton symport, reversible (periplasm) | L-Glutamate [periplasm] + H+ [periplasm] <=> L-Glutamate [cytosol] + H+ [cytosol] | several | - | MMEL_RS0105485 [WP_010235758_1] or MMEL_RS0105820 [WP_010235917_1] | -
GLYCtpp: Glycerol transport via channel (periplasm) | Glycerol [cytosol] <=> Glycerol [periplasm] | several | - | none (spontaneous) | -
GUAtpp: Guanine transport via diffusion (periplasm) | Guanine [periplasm] <=> Guanine [cytosol] | several | - | - | -
H2Otpp: H2O transport via diffusion (periplasm) | H2O [periplasm] <=> H2O [cytosol] | several | - | none (spontaneous) | -
H2tpp: Hydrogen transport diffusion (periplasm) | H2 [periplasm] <=> H2 [cytosol] | several | - | none (spontaneous) | -
HEXt2rpp: Hexanoate transport via proton symport, reversible (periplasm) | H+ [periplasm] + Hexanoate (n-C6:0) [periplasm] <=> H+ [cytosol] + Hexanoate (n-C6:0) [cytosol] | several | - | - | -
HYXNtpp: Hypoxanthine transport (periplasm) | Hypoxanthine [periplasm] <=> Hypoxanthine [cytosol] | several | - | - | -
ILEt2rpp: L-isoleucine reversible transport via proton symport (periplasm) | H+ [periplasm] + L-Isoleucine [periplasm] <=> H+ [cytosol] + L-Isoleucine [cytosol] | several | - | - | -
INOSTt4pp: Na+/myo-inositol symporter (periplasm) | Myo-Inositol [periplasm] + Sodium [periplasm] => Myo-Inositol [cytosol] + Sodium [cytosol] | several | - | MMEL_RS0103730 [WP_010234981_1] | -
MEOHtrpp: Methanol reversible transport via diffusion (periplasm) | Methanol [periplasm] <=> Methanol [cytosol] | several | - | none (spontaneous) | -
NI2t4pp: Nickel transport out via antiport (periplasm) | Nickel [cytosol] + H+ [periplasm] + Potassium [periplasm] => H+ [cytosol] + Potassium [cytosol] + Nickel [periplasm] | several | - | MMEL_RS17450 [WP_010240602_1] and WP_029140568.1 and MMEL_RS0113550 [WP_029140569_1] and MMEL_RS17410 [WP_050775921_1] | -
OXFOt4pp: Oxalate:Formate antiporter (periplasm) | Formate [cytosol] + Oxalate [periplasm] <=> Oxalate [cytosol] + Formate [periplasm] | several | - | - | -
PA120abcpp: Phosphatidate transport via ABC system (n-C12:0, periplasm) | ATP [cytosol] + H2O [cytosol] + 1,2-didodecanoyl-sn-glycerol 3-phosphate [cytosol] => ADP [cytosol] + H+ [cytosol] + Phosphate [cytosol] + 1,2-didodecanoyl-sn-glycerol 3-phosphate [periplasm] | several | - | WP_029140205.1 | -
PA140abcpp: Phosphatidate transport via ABC system (n-C14:0, periplasm) | ATP [cytosol] + H2O [cytosol] + 1,2-ditetradecanoyl-sn-glycerol 3-phosphate [cytosol] => ADP [cytosol] + H+ [cytosol] + Phosphate [cytosol] + 1,2-ditetradecanoyl-sn-glycerol 3-phosphate [periplasm] | several | - | WP_029140205.1 | -
PA141abcpp: Phosphatidate transport via ABC system (n-C14:1, periplasm) | ATP [cytosol] + H2O [cytosol] + 1,2-ditetradec-7-enoyl-sn-glycerol 3-phosphate [cytosol] => ADP [cytosol] + H+ [cytosol] + Phosphate [cytosol] + 1,2-ditetradec-7-enoyl-sn-glycerol 3-phosphate [periplasm] | several | - | WP_029140205.1 | -
PA160abcpp: Phosphatidate transport via ABC system (n-C16:0, periplasm) | ATP [cytosol] + H2O [cytosol] + 1,2-dihexadecanoyl-sn-glycerol 3-phosphate [cytosol] => ADP [cytosol] + H+ [cytosol] + Phosphate [cytosol] + 1,2-dihexadecanoyl-sn-glycerol 3-phosphate [periplasm] | several | - | WP_029140205.1 | -
PA161abcpp: Phosphatidate transport via ABC system (n-C16:1, periplasm) | ATP [cytosol] + H2O [cytosol] + 1,2-dihexadec-9-enoyl-sn-glycerol 3-phosphate [cytosol] => ADP [cytosol] + H+ [cytosol] + Phosphate [cytosol] + 1,2-dihexadec-9-enoyl-sn-glycerol 3-phosphate [periplasm] | several | - | WP_029140205.1 | -
PA180abcpp: Phosphatidate transport via ABC system (n-C18:0, periplasm) | ATP [cytosol] + H2O [cytosol] + 1,2-dioctadecanoyl-sn-glycerol 3-phosphate [cytosol] => ADP [cytosol] + H+ [cytosol] + Phosphate [cytosol] + 1,2-dioctadecanoyl-sn-glycerol 3-phosphate [periplasm] | several | - | WP_029140205.1 | -
PA181abcpp: Phosphatidate transport via ABC system (n-C18:1, periplasm) | ATP [cytosol] + H2O [cytosol] + 1,2-dioctadec-11-enoyl-sn-glycerol 3-phosphate [cytosol] => ADP [cytosol] + H+ [cytosol] + Phosphate [cytosol] + 1,2-dioctadec-11-enoyl-sn-glycerol 3-phosphate [periplasm] | several | - | WP_029140205.1 | -
PACALDt2rpp: Phenylacetaldehyde reversible transport via proton symport (periplasm) | H+ [periplasm] + Phenylacetaldehyde [periplasm] <=> H+ [cytosol] + Phenylacetaldehyde [cytosol] | several | - | - | -
PE120abcpp: Phosphatidylethanolamine transport via ABC system (n-C12:0, periplasm) | ATP [cytosol] + H2O [cytosol] + Phosphatidylethanolamine (didodecanoyl, n-C12:0) [cytosol] => ADP [cytosol] + H+ [cytosol] + Phosphate [cytosol] + Phosphatidylethanolamine (didodecanoyl, n-C12:0) [periplasm] | several | - | WP_029140205.1 | -
PE140abcpp: Phosphatidylethanolamine transport via ABC system (n-C14:0, periplasm) | ATP [cytosol] + H2O [cytosol] + Phosphatidylethanolamine (ditetradecanoyl, n-C14:0) [cytosol] => ADP [cytosol] + H+ [cytosol] + Phosphate [cytosol] + Phosphatidylethanolamine (ditetradecanoyl, n-C14:0) [periplasm] | several | - | WP_029140205.1 | -
PE141abcpp: Phosphatidylethanolamine transport via ABC system (n-C14:1, periplasm) | ATP [cytosol] + H2O [cytosol] + Phosphatidylethanolamine (ditetradec-7-enoyl, n-C14:1) [cytosol] => ADP [cytosol] + H+ [cytosol] + Phosphate [cytosol] + Phosphatidylethanolamine (ditetradec-7-enoyl, n-C14:1) [periplasm] | several | - | WP_029140205.1 | -
PE160abcpp: Phosphatidylethanolamine transport via ABC system (n-C16:0, periplasm) | ATP [cytosol] + H2O [cytosol] + Phosphatidylethanolamine (dihexadecanoyl, n-C16:0) [cytosol] => ADP [cytosol] + H+ [cytosol] + Phosphate [cytosol] + Phosphatidylethanolamine (dihexadecanoyl, n-C16:0) [periplasm] | several | - | WP_029140205.1 | -
PE161abcpp: Phosphatidylethanolamine transport via ABC system (n-C16:1, periplasm) | ATP [cytosol] + H2O [cytosol] + Phosphatidylethanolamine (dihexadec-9enoyl, n-C16:1) [cytosol] => ADP [cytosol] + H+ [cytosol] + Phosphate [cytosol] + Phosphatidylethanolamine (dihexadec-9enoyl, n-C16:1) [periplasm] | several | - | WP_029140205.1 | -
PE180abcpp: Phosphatidylethanolamine transport via ABC system (n-C18:0, periplasm) | ATP [cytosol] + H2O [cytosol] + Phosphatidylethanolamine (dioctadecanoyl, n-C18:0) [cytosol] => ADP [cytosol] + H+ [cytosol] + Phosphate [cytosol] + Phosphatidylethanolamine (dioctadecanoyl, n-C18:0) [periplasm] | several | - | WP_029140205.1 | -
PE181abcpp: Phosphatidylethanolamine transport via ABC system (n-C18:1, periplasm) | ATP [cytosol] + H2O [cytosol] + Phosphatidylethanolamine (dioctadec-11-enoyl, n-C18:1) [cytosol] => ADP [cytosol] + H+ [cytosol] + Phosphate [cytosol] + Phosphatidylethanolamine (dioctadec-11-enoyl, n-C18:1) [periplasm] | several | - | WP_029140205.1 | -
PG120abcpp: Phosphatidylglycerol transport via ABC system (n-C12:0, periplasm) | ATP [cytosol] + H2O [cytosol] + Phosphatidylglycerol (didodecanoyl, n-C12:0) [cytosol] => ADP [cytosol] + H+ [cytosol] + Phosphate [cytosol] + Phosphatidylglycerol (didodecanoyl, n-C12:0) [periplasm] | several | - | WP_029140205.1 | -
PG140abcpp: Phosphatidylglycerol transport via ABC system (n-C14:0, periplasm) | ATP [cytosol] + H2O [cytosol] + Phosphatidylglycerol (ditetradecanoyl, n-C14:0) [cytosol] => ADP [cytosol] + H+ [cytosol] + Phosphate [cytosol] + Phosphatidylglycerol (ditetradecanoyl, n-C14:0) [periplasm] | several | - | WP_029140205.1 | -
PG141abcpp: Phosphatidylglycerol transport via ABC system (n-C14:1, periplasm) | ATP [cytosol] + H2O [cytosol] + Phosphatidylglycerol (ditetradec-7-enoyl, n-C14:1) [cytosol] => ADP [cytosol] + H+ [cytosol] + Phosphate [cytosol] + Phosphatidylglycerol (ditetradec-7-enoyl, n-C14:1) [periplasm] | several | - | WP_029140205.1 | -
PG160abcpp: Phosphatidylglycerol transport via ABC system (n-C16:0, periplasm) | ATP [cytosol] + H2O [cytosol] + Phosphatidylglycerol (dihexadecanoyl, n-C16:0) [cytosol] => ADP [cytosol] + H+ [cytosol] + Phosphate [cytosol] + Phosphatidylglycerol (dihexadecanoyl, n-C16:0) [periplasm] | several | - | WP_029140205.1 | -
PG161abcpp: Phosphatidylglycerol transport via ABC system (n-C16:1, periplasm) | ATP [cytosol] + H2O [cytosol] + Phosphatidylglycerol (dihexadec-9-enoyl, n-C16:1) [cytosol] => ADP [cytosol] + H+ [cytosol] + Phosphate [cytosol] + Phosphatidylglycerol (dihexadec-9-enoyl, n-C16:1) [periplasm] | several | - | WP_029140205.1 | -
PG180abcpp: Phosphatidylglycerol transport via ABC system (n-C18:0, periplasm) | ATP [cytosol] + H2O [cytosol] + Phosphatidylglycerol (dioctadecanoyl, n-C18:0) [cytosol] => ADP [cytosol] + H+ [cytosol] + Phosphate [cytosol] + Phosphatidylglycerol (dioctadecanoyl, n-C18:0) [periplasm] | several | - | WP_029140205.1 | -
PG181abcpp: Phosphatidylglycerol transport via ABC system (n-C18:1, periplasm) | ATP [cytosol] + H2O [cytosol] + Phosphatidylglycerol (dioctadec-11-enoyl, n-C18:1) [cytosol] => ADP [cytosol] + H+ [cytosol] + Phosphate [cytosol] + Phosphatidylglycerol (dioctadec-11-enoyl, n-C18:1) [periplasm] | several | - | WP_029140205.1 | -
PGP120abcpp: Phosphatidylglycerophosphate transport via ABC system (n-C12:0, periplasm) | ATP [cytosol] + H2O [cytosol] + Phosphatidylglycerophosphate (didodecanoyl, n-C12:0) [cytosol] => ADP [cytosol] + H+ [cytosol] + Phosphate [cytosol] + Phosphatidylglycerophosphate (didodecanoyl, n-C12:0) [periplasm] | several | - | WP_029140205.1 | -
PGP140abcpp: Phosphatidylglycerophosphate transport via ABC system (n-C14:0, periplasm) | ATP [cytosol] + H2O [cytosol] + Phosphatidylglycerophosphate (ditetradecanoyl, n-C14:0) [cytosol] => ADP [cytosol] + H+ [cytosol] + Phosphate [cytosol] + Phosphatidylglycerophosphate (ditetradecanoyl, n-C14:0) [periplasm] | several | - | WP_029140205.1 | -
PGP141abcpp: Phosphatidylglycerophosphate transport via ABC system (n-C14:1, periplasm) | ATP [cytosol] + H2O [cytosol] + Phosphatidylglycerophosphate (ditetradec-7-enoyl, n-C14:1) [cytosol] => ADP [cytosol] + H+ [cytosol] + Phosphate [cytosol] + Phosphatidylglycerophosphate (ditetradec-7-enoyl, n-C14:1) [periplasm] | several | - | WP_029140205.1 | -
PGP160abcpp: Phosphatidylglycerophosphate transport via ABC system (n-C16:0, periplasm) | ATP [cytosol] + H2O [cytosol] + Phosphatidylglycerophosphate (dihexadecanoyl, n-C16:0) [cytosol] => ADP [cytosol] + H+ [cytosol] + Phosphate [cytosol] + Phosphatidylglycerophosphate (dihexadecanoyl, n-C16:0) [periplasm] | several | - | WP_029140205.1 | -
PGP161abcpp: Phosphatidylglycerophosphate transport via ABC system (n-C16:1, periplasm) | ATP [cytosol] + H2O [cytosol] + Phosphatidylglycerophosphate (dihexadec-9-enoyl, n-C16:1) [cytosol] => ADP [cytosol] + H+ [cytosol] + Phosphate [cytosol] + Phosphatidylglycerophosphate (dihexadec-9-enoyl, n-C16:1) [periplasm] | several | - | WP_029140205.1 | -
PGP180abcpp: Phosphatidylglycerophosphate transport via ABC system (n-C18:0, periplasm) | ATP [cytosol] + H2O [cytosol] + Phosphatidylglycerophosphate (dioctadecanoyl, n-C18:0) [cytosol] => ADP [cytosol] + H+ [cytosol] + Phosphate [cytosol] + Phosphatidylglycerophosphate (dioctadecanoyl, n-C18:0) [periplasm] | several | - | WP_029140205.1 | -
PGP181abcpp: Phosphatidylglycerophosphate transport via ABC system (n-C18:1, periplasm) | ATP [cytosol] + H2O [cytosol] + Phosphatidylglycerophosphate (dioctadec-11-enoyl, n-C18:1) [cytosol] => ADP [cytosol] + H+ [cytosol] + Phosphate [cytosol] + Phosphatidylglycerophosphate (dioctadec-11-enoyl, n-C18:1) [periplasm] | several | - | WP_029140205.1 | -
PPA_1pp: Inorganic diphosphatase (one proton translocation) (periplasm) | H2O [cytosol] + Diphosphate [cytosol] => 2 Phosphate [cytosol] + H+ [periplasm] | several | 3.6.1.1 | MMEL_RS0112080 [WP_010238545_1] | -
PPAt4pp: Na+/Propionate symporter (periplasm) | Sodium [periplasm] + Propionate (n-C3:0) [periplasm] => Sodium [cytosol] + Propionate (n-C3:0) [cytosol] | several | - | putP [WP_010234174_1] | -
PROGLYabcpp: L-Prolinylglycine (Pro-Gly) transport via ABC system (periplasm) | ATP [cytosol] + H2O [cytosol] + L-Prolinylglycine [periplasm] => ADP [cytosol] + H+ [cytosol] + Phosphate [cytosol] + L-Prolinylglycine [cytosol] | several | - | - | -
PROt2rpp: L-proline reversible transport via proton symport (periplasm) | H+ [periplasm] + L-Proline [periplasm] <=> H+ [cytosol] + L-Proline [cytosol] | several | - | MMEL_RS0110865 [WP_010238092_1] | -
PROt4pp: Na+/Proline-L symporter (periplasm) | Sodium [periplasm] + L-Proline [periplasm] => Sodium [cytosol] + L-Proline [cytosol] | several | - | putP [WP_010234174_1] | -
PYRt4pp: Pyruvate transport via sodium symport | Sodium [periplasm] + Pyruvate [periplasm] => Sodium [cytosol] + Pyruvate [cytosol] | several | - | - | -
SALCHS4abcpp: Salmochelin S4 transport via ABC system periplasm | ATP [cytosol] + H2O [cytosol] + Salmochelin-S4 [cytosol] => ADP [cytosol] + H+ [cytosol] + Phosphate [cytosol] + Salmochelin-S4 [periplasm] | several | - | MMEL_RS0108585 [WP_010237158_1] | -
SKMt2pp: Shikimate transport in via proton symport (periplasm) | H+ [periplasm] + Shikimate [periplasm] => H+ [cytosol] + Shikimate [cytosol] | several | - | MMEL_RS0110865 [WP_010238092_1] | -
TAURabcpp: Taurine transport via ABC system (periplasm) | ATP [cytosol] + H2O [cytosol] + Taurine [periplasm] => ADP [cytosol] + H+ [cytosol] + Phosphate [cytosol] + Taurine [cytosol] | several | 3.6.3.36 | - | -
TOLtpp: Toluene transport via diffusion | Toluene [periplasm] <=> Toluene [cytosol] | several | - | - | -
UHBZ1t_pp: UHBZ1t LPAREN pp RPAREN | H+ [periplasm] + 4-Hydroxybenzoate [periplasm] <=> 4-Hydroxybenzoate [cytosol] + H+ [cytosol] | several | - | - | -
VALt2rpp: L-valine reversible transport via proton symport (periplasm) | H+ [periplasm] + L-Valine [periplasm] <=> H+ [cytosol] + L-Valine [cytosol] | several | - | - | -
ZN2t4pp: Zinc transport out via antiport (periplasm) | Zinc [cytosol] + H+ [periplasm] + Potassium [periplasm] => H+ [cytosol] + Potassium [cytosol] + Zinc [periplasm] | several | - | MMEL_RS17450 [WP_010240602_1] and WP_029140568.1 and MMEL_RS0113550 [WP_029140569_1] and MMEL_RS17410 [WP_050775921_1] | -
CYSabcpp: L-cysteine uptake via ABC system (periplasm) | ATP [cytosol] + H2O [cytosol] + L-Cysteine [periplasm] => ADP [cytosol] + L-Cysteine [cytosol] + H+ [cytosol] + Phosphate [cytosol] | several | 3.6.3.21 | - | -
CYStpp: L-cysteine export via facilitated transport | L-Cysteine [cytosol] => L-Cysteine [periplasm] | several | - | WP_010234382.1 or MMEL_RS0102980 [WP_010234597_1] | -
INDOLEt2pp: Indole transport via proton symport, irreversible (periplasm) | H+ [cytosol] + Indole [cytosol] => H+ [periplasm] + Indole [periplasm] | several | - | MMEL_RS16565 [WP_010234547_1] or (MMEL_RS16565 [WP_010234547_1] and MMEL_RS0102860 [WP_010234550_1]) or (MMEL_RS16565 [WP_010234547_1] and MMEL_RS0102860 [WP_010234550_1] and MMEL_RS0114675 [WP_010239590_1]) | -
INDOLEt2rpp: Indole transport via proton symport, reversible (periplasm) | H+ [periplasm] + Indole [periplasm] <=> H+ [cytosol] + Indole [cytosol] | several | - | - | -
THRt2pp: L-threonine efflux transport via proton antiport (periplasm) | L-Threonine [cytosol] + H+ [periplasm] => H+ [cytosol] + L-Threonine [periplasm] | several | - | WP_029140316.1 | -
THRt4pp: L-threonine  via sodium symport (periplasm) | Sodium [periplasm] + L-Threonine [periplasm] => Sodium [cytosol] + L-Threonine [cytosol] | several | - | - | -

Genes: MMEL_RS0105485, MMEL_RS0105820, MMEL_RS17450, WP_029140568.1, MMEL_RS0113550, MMEL_RS17410, WP_010233940.1, MMEL_RS0104510, MMEL_RS0110865, WP_010234382.1, MMEL_RS0102980, MMEL_RS0109295, MMEL_RS0115045, MMEL_RS16565, MMEL_RS0102860, MMEL_RS0114675, MMEL_RS0103730, WP_029140205.1, MMEL_RS0112080, putP, MMEL_RS0108585, WP_029140316.1